Organism: Methylobacterium gnaphalii. Proteins placed by automatic annotation (unreviewed entries).

Sub-pathway: L-homocysteine from S-adenosyl-L-homocysteine
Step 1 of 1: adenosylhomocysteinase (EC 3.13.2.1). Genes: ahcY (MGN01_10780, A0A512JH34)
  S-adenosyl-L-homocysteine + H2O = L-homocysteine + adenosine [RHEA:21708]

Pathway: L-homocysteine biosynthesis (amino-acid biosynthesis) in Methylobacterium gnaphalii.
